Tricarboxylic acid cycle in Angiostrongylus costaricensis

Class: Carbohydrate metabolism. Proteins placed by automatic annotation (unreviewed entries).

Sub-pathway: isocitrate from oxaloacetate
Step 1 of 2: citrate synthase (unknown stereospecificity) (EC 2.3.3.16); citrate (Si)-synthase (EC 2.3.3.1). Genes: ACOC_LOCUS3555 (A0A158PFK5)
  oxaloacetate + acetyl-CoA + H2O = citrate + CoA + H(+) [RHEA:16845]
Step 2 of 2: aconitate hydratase (EC 4.2.1.3). Genes: ACOC_LOCUS3788 (A0A0R3PHG0)
  citrate = D-threo-isocitrate [RHEA:10336]

Sub-pathway: succinate from succinyl-CoA (ligase route)
Step 1 of 1: succinate--CoA ligase (ADP-forming) (EC 6.2.1.5); succinate--CoA ligase (GDP-forming) (EC 6.2.1.4). Genes: ACOC_LOCUS7141 (A0A0R3PPK6), ACOC_LOCUS9997 (A0A0R3PVE5), ACOC_LOCUS6491 (A0A158PHK7)
  succinate + ATP + CoA = succinyl-CoA + ADP + phosphate [RHEA:17661]
  GTP + succinate + CoA = succinyl-CoA + GDP + phosphate [RHEA:22120]

Sub-pathway: fumarate from succinate (eukaryal route)
Step 1 of 1: succinate dehydrogenase (EC 1.3.5.1). Genes: ACOC_LOCUS13162 (A0A0R3Q263)
  a quinone + succinate = fumarate + a quinol [RHEA:40523]

Not placed at a step:
Other members. Genes: ACOC_LOCUS2158 (A0A0R3PDU6), ACOC_LOCUS7025 (A0A0R3PPC0), ACOC_LOCUS10298 (A0A3P7I0R7)
